EMBL GEMs Nocardia cyriacigeorgica GUH 2: Transport, Outer Membrane Porin
Organism: Nocardia cyriacigeorgica GUH 2
52 reactions.
The model file names no subsystems; reactions are grouped by the subsystem or pathway that their identifiers have in BiGG, VMH, KEGG or MetaCyc, so a group may be only a fragment of its pathway.

- L-alanine-D-glutamate-meso-2,6-diaminoheptanedioate [extracellular space] <-> L-alanine-D-glutamate-meso-2,6-diaminoheptanedioate [periplasm]. LalaDgluMdap (tripeptide) transport via diffusion (extracellular to periplasm), no gene assigned.
- L-alanine-D-glutamate-meso-2,6-diaminoheptanedioate-D-alanine [extracellular space] <-> L-alanine-D-glutamate-meso-2,6-diaminoheptanedioate-D-alanine [periplasm]. LalaDgluMdapDala (pentapeptide) transport via diffusion (extracellular to periplasm), no gene assigned.
- Acetate [extracellular space] <-> Acetate [periplasm]. Acetate transport via diffusion (extracellular to periplasm), no gene assigned.
- 2-Oxoglutarate [extracellular space] <-> 2-Oxoglutarate [periplasm]. Alpha-ketoglutarate transport via diffusion (extracellular to periplasm), no gene assigned.
- L-Alanine [extracellular space] <-> L-Alanine [periplasm]. L-alanine transport via diffusion (extracellular to periplasm), no gene assigned.
- AMP [extracellular space] <-> AMP [periplasm]. AMP transport via diffusion (extracellular to periplasm), no gene assigned.
- N-Acetyl-D-glucosamine(anhydrous)N-Acetylmuramic acid [extracellular space] <-> N-Acetyl-D-glucosamine(anhydrous)N-Acetylmuramic acid [periplasm]. GlcNAc-anhMurNAc transport via diffusion (extracellular to periplasm), no gene assigned.
- Arsenite [extracellular space] <-> Arsenite [periplasm]. Arsenite transport via diffusion (extracellular to periplasm), no gene assigned.
- Beta-Alanine [extracellular space] <-> Beta-Alanine [periplasm]. Beta-alanine transport via diffusion (extracellular to periplasm), no gene assigned.
- Butanesulfonate [extracellular space] <-> Butanesulfonate [periplasm]. Butanesulfonate transport via diffusion (extracellular to periplasm), no gene assigned.
- Calcium [extracellular space] <-> Calcium [periplasm]. Calcium (Ca+2) transport via diffusion (extracellular to periplasm) (EC 3.6.3.8), no gene assigned.
- Cadmium [extracellular space] <-> Cadmium [periplasm]. Cadmium (Cd+2) transport via diffusion (extracellular to periplasm), no gene assigned.
- Choline [extracellular space] <-> Choline [periplasm]. Choline transport via diffusion (extracellular to periplasm), no gene assigned.
- CMP [extracellular space] <-> CMP [periplasm]. CMP transport via diffusion (extracellular to periplasm), no gene assigned.
- L-Carnitine [extracellular space] <-> L-Carnitine [periplasm]. L-carnitine transport via diffusion (extracellular to periplasm), no gene assigned.
- L-Cysteine [extracellular space] <-> L-Cysteine [periplasm]. L-cysteine transport via diffusion (extracellular to periplasm), no gene assigned.
- DAMP [extracellular space] <-> DAMP [periplasm]. DAMP transport via diffusion (extracellular to periplasm), no gene assigned.
- Decanoate (n-C10:0) [extracellular space] <-> Decanoate (n-C10:0) [periplasm]. Decanoate transport via diffusion (extracellular to periplasm), no gene assigned.
- DCMP [extracellular space] <-> DCMP [periplasm]. DCMP transport via diffusion (extracellular to periplasm), no gene assigned.
- DGMP [extracellular space] <-> DGMP [periplasm]. DGMP transport via diffusion (extracellular to periplasm), no gene assigned.
- Deoxyguanosine [extracellular space] <-> Deoxyguanosine [periplasm]. Deoxyguanosine transport via diffusion (extracellular to periplasm), no gene assigned.
- D-Lactate [extracellular space] <-> D-Lactate [periplasm]. D-lactate transport via diffusion (extracellular to periplasm), no gene assigned.
- D-Serine [extracellular space] <-> D-Serine [periplasm]. D-serine transport via diffusion (extracellular to periplasm), no gene assigned.
- DTMP [extracellular space] <-> DTMP [periplasm]. DTMP transport via diffusion (extracellular to periplasm), no gene assigned.
- Ethanesulfonate [extracellular space] <-> Ethanesulfonate [periplasm]. Ethanesulfonate transport via diffusion (extracellular to periplasm), no gene assigned.
- Fe2+ [extracellular space] <-> Fe2+ [periplasm]. Iron (II) transport via diffusion (extracellular to periplasm), no gene assigned.
- D-Glucose [extracellular space] <-> D-Glucose [periplasm]. Glucose transport via diffusion (extracellular to periplasm), no gene assigned.
- D-Glucuronate [extracellular space] <-> D-Glucuronate [periplasm]. D-glucuronat transport via diffusion (extracellular to periplasm), no gene assigned.
- L-Glutamine [extracellular space] <-> L-Glutamine [periplasm]. L-glutamine transport via diffusion (extracellular to periplasm), no gene assigned.
- Glycine betaine [extracellular space] <-> Glycine betaine [periplasm]. Glycine betaine transport via diffusion (extracellular to periplasm), no gene assigned.
- Glycerol 3-phosphate [extracellular space] <-> Glycerol 3-phosphate [periplasm]. Glycerol-3-phosphate transport via diffusion (extracellular to periplasm), no gene assigned.
- Glycine [extracellular space] <-> Glycine [periplasm]. Glycine transport via diffusion (extracellular to periplasm), no gene assigned.
- GMP [extracellular space] <-> GMP [periplasm]. GMP transport via diffusion (extracellular to periplasm), no gene assigned.
- Guanosine [extracellular space] <-> Guanosine [periplasm]. Guanosine transport via diffusion (extracellular to periplasm), no gene assigned.
- H2O [extracellular space] <-> H2O [periplasm]. H2O transport via diffusion (extracellular to periplasm), spontaneous (no gene).
- IMP [extracellular space] <-> IMP [periplasm]. IMP transport via diffusion (extracellular to periplasm), no gene assigned.
- Isethionic acid [extracellular space] <-> Isethionic acid [periplasm]. Isethionate transport via diffusion (extracellular to periplasm), no gene assigned.
- Magnesium [extracellular space] <-> Magnesium [periplasm]. Magnesium (Mg+2) transport via diffusion (extracellular to periplasm), no gene assigned.
- Mn2+ [extracellular space] <-> Mn2+ [periplasm]. Manganese (Mn+2) transport via diffusion (extracellular to periplasm), no gene assigned.
- Methanesulfonate [extracellular space] <-> Methanesulfonate [periplasm]. Methanesulfonate transport via diffusion (extracellular to periplasm), no gene assigned.
- Nitrous oxide [extracellular space] <-> Nitrous oxide [periplasm]. Nitrious oxide transport via diffusion (extracellular to periplasm), no gene assigned.
- Ammonium [extracellular space] <-> Ammonium [periplasm]. Ammonia transport via diffusion (extracellular to periplasm), spontaneous (no gene).
- Octanoate (n-C8:0) [extracellular space] <-> Octanoate (n-C8:0) [periplasm]. Octanoate transport via diffusion (extracellular to periplasm), no gene assigned.
- Putrescine [extracellular space] <-> Putrescine [periplasm]. Putrescine transport via diffusion (extracellular to periplasm), no gene assigned.
- Shikimate [extracellular space] <-> Shikimate [periplasm]. Shikimate transport via diffusion (extracellular to periplasm), no gene assigned.
- Sulfoacetate [extracellular space] <-> Sulfoacetate [periplasm]. Sulfoaceate transport via diffusion (extracellular to periplasm), no gene assigned.
- D-tartrate [extracellular space] <-> D-tartrate [periplasm]. D-tartrate transport via diffusion (extracellular to periplasm), no gene assigned.
- Taurine [extracellular space] <-> Taurine [periplasm]. Taurine transport via diffusion (extracellular to periplasm), no gene assigned.
- Thymidine [extracellular space] <-> Thymidine [periplasm]. Thymidine transport via diffusion (extracellular to periplasm), no gene assigned.
- UMP [extracellular space] <-> UMP [periplasm]. UMP transport via diffusion (extracellular to periplasm), no gene assigned.
- Xanthosine 5'-phosphate [extracellular space] <-> Xanthosine 5'-phosphate [periplasm]. XMP transport via diffusion (extracellular to periplasm), no gene assigned.
- Xanthosine [extracellular space] <-> Xanthosine [periplasm]. Xanthosine transport via diffusion (extracellular to periplasm), no gene assigned.